A KEGG organism pathway
Organism: Biomphalaria glabrata (bloodfluke planorb) (Eukaryotes > Animals > other Protostomes > Mollusks)
The steps and any description are KEGG's general ones. This genome's genes are matched to them by orthology.

[Reactions]
- L-Cysteine => 3-Sulfino-L-alanine. L-Cysteine + Oxygen <=> 3-Sulfino-L-alanine (R00893, EC 1.13.11.20). Catalysed by cysteine dioxygenase: 106056092, 106056093, 106063440, 106063441, 106066992, 106066993, 106078700, 106079456.
- L-Cysteate => Taurine. L-Cysteate <=> Taurine + CO2 (R01682, EC 4.1.1.15, 4.1.1.29). Catalysed by glutamate decarboxylase: 106072827; sulfinoalanine decarboxylase / aspartate 1-decarboxylase: 106054813, 106054971.
- Taurine => 5-L-Glutamyl-taurine. (5-L-Glutamyl)-peptide + Taurine <=> Peptide + 5-L-Glutamyl-taurine (R01687, EC 2.3.2.2). Catalysed by gamma-glutamyltranspeptidase / glutathione hydrolase: 106056194; gamma-glutamyltranspeptidase / glutathione hydrolase / leukotriene-C4 hydrolase: 106051743, 106052255, 106061548, 106075776, 106076238.
- 3-Sulfino-L-alanine => Hypotaurine. 3-Sulfino-L-alanine <=> Hypotaurine + CO2 (R02466, EC 4.1.1.15, 4.1.1.29). Catalysed by glutamate decarboxylase: 106072827; sulfinoalanine decarboxylase / aspartate 1-decarboxylase: 106054813, 106054971.
- Hypotaurine => Taurine. Hypotaurine + NADPH + H+ + Oxygen <=> Taurine + NADP+ + H2O (R12959, EC 1.8.1.-). Catalysed by dimethylaniline monooxygenase (N-oxide forming) / hypotaurine monooxygenase: 106054201, 106056340, 106061790, 106065634, 106068006.
- Cysteamine => Hypotaurine. Cysteamine + Oxygen <=> Hypotaurine (R02467, EC 1.13.11.19). Catalysed by cysteamine dioxygenase: 106061337.

[Compounds on the reference map, across all species]
Pyruvate; Acetyl-CoA; L-Glutamate; 2-Oxoglutarate; Acetate; L-Alanine; Acetaldehyde; Sulfite; L-Cysteine; Acetyl phosphate; Taurine; L-Cysteate; Hypotaurine; Sulfoacetaldehyde; 3-Sulfino-L-alanine; Cysteamine; Taurocyamine; N-Phosphotaurocyamine; Taurocholate; 2-Hydroxyethanesulfonate; 5-L-Glutamyl-taurine; Aminoacetaldehyde; Sulfoacetate; Sulfoacetyl-CoA

Name of this pathway: Taurine and hypotaurine metabolism - Biomphalaria glabrata (bloodfluke planorb)
KEGG pathway bgt00430
Class: Metabolism > Metabolism of other amino acids

[Related pathways]
- Cysteine and methionine metabolism; Glutathione metabolism; Pyruvate metabolism; Sulfur metabolism
